Organism: Schrenkiella parvula
Source: MapMan bin assignment (PLAZA 5.0)

Genes assigned to this bin (4):
Sp3g26310, Sp4g03920, Sp6g24010, Sp7g29570

MapMan bin: Lipid metabolism > galactolipid and sulfolipid biosynthesis > monogalactosyldiacylglycerol synthase (MGD)
Identifier: 5.3.2
Parent bin: Lipid metabolism > galactolipid and sulfolipid biosynthesis
